One subsystem of EMBL GEMs Cohnella thermotolerans DSM 17683, a genome-scale metabolic model of Cohnella thermotolerans DSM 17683: 4 reactions and 2 genes.
The model file names no subsystems; reactions are grouped by the subsystem or pathway that their identifiers have in BiGG, VMH, KEGG or MetaCyc, so a group may be only a fragment of its pathway.

- Alpha-D-Galactose 1-phosphate + H+ + UTP <=> Diphosphate + UDPgalactose in the cytosol. Galactose 1 phosphate uridylyltransferase (EC 2.7.7.64), encoded by WP_027094501.1.
- H2O + Raffinose => D-Galactose + Sucrose in the cytosol. Raffinose galactohydrolase (EC 3.2.1.22), encoded by WP_027091359.1.
- H2O + Tryptophanyl-beta-D-glucuronide => D-Glucuronate + H+ + L-Tryptophan in the cytosol. Beta-glucuronidase (tryptophanyl), no gene assigned.
- L-Tryptophan + UDP-D-glucuronate <=> UDP + Tryptophanyl-beta-D-glucuronide in the cytosol. Glucuronosyltransferase (tryptophanyl), no gene assigned.

Subsystem: Galactose metabolism